Xrn1
Organism: Rattus norvegicus (translated from human by orthology)
Identifier: D4ABN8

Regulation collected from pathway and interaction resources:
1. A0A0G2JSI8 regulates transcription of Xrn1 [HTRIdb; PMID 20610535]
2. Binding partners, no direction known: A0A8I6AHZ9 [HPRD, SPIKE; PMID 15231747]; A0A8I6ASS6 [HPRD, SPIKE; PMID 15231747]; A6IS26 [HPRD, SPIKE; PMID 15231747]; A6J9I7 [HINT, HPRD, Lit-BM-17; PMID 21964062, 15231747]; A6KN33 [HPRD, SPIKE; PMID 15231747]; Aldoa [HPRD, SPIKE; PMID 15231747]; Aldoart2 [HPRD, SPIKE; PMID 15231747]; Cct5 [HPRD, SPIKE; PMID 15231747]; Dpp7 [HPRD, SPIKE; PMID 15231747]; Edc4 [HINT, IntAct; PMID 20584987, 24510189, 35271311]; Hnrnpa1 [HPRD, SPIKE; PMID 15231747]; Jph4 [HPRD, SPIKE; PMID 15231747, 16713569]; Ldha [HPRD, SPIKE; PMID 15231747]; Stam2 [HPRD, SPIKE; PMID 15231747, 16713569]; Wapl [HPRD, SPIKE; PMID 15231747]